LPS core biosynthesis in Salmonella enterica subsp. arizonae

Class: Bacterial outer membrane biogenesis. Proteins placed by automatic annotation (unreviewed entries).

Member: ADP-glyceromanno-heptose 6-epimerase (EC 5.1.3.20). Genes: rfaD (NCTC7307_00132, A0A2X4SX19)
  ADP-D-glycero-beta-D-manno-heptose = ADP-L-glycero-beta-D-manno-heptose [RHEA:17577]
Member: D-glycero-beta-D-manno-heptose-7-phosphate kinase (EC 2.7.1.167); D-glycero-beta-D-manno-heptose 1-phosphate adenylyltransferase (EC 2.7.7.70). Genes: rfaE (NCTC7307_00776, A0A2X4T023)
  D-glycero-beta-D-manno-heptose 7-phosphate + ATP = D-glycero-beta-D-manno-heptose 1,7-bisphosphate + ADP + H(+) [RHEA:27473]
  D-glycero-beta-D-manno-heptose 1-phosphate + ATP + H(+) = ADP-D-glycero-beta-D-manno-heptose + diphosphate [RHEA:27465]
Member: D-sedoheptulose-7-phosphate isomerase (EC 5.3.1.28). Genes: gmhA (NCTC7307_04383, A0A2X4TWF1)
  2 D-sedoheptulose 7-phosphate = D-glycero-alpha-D-manno-heptose 7-phosphate + D-glycero-beta-D-manno-heptose 7-phosphate [RHEA:27489]
Member: lipid IVA 3-deoxy-D-manno-octulosonic acid transferase (EC 2.4.99.12); (Kdo)-lipid IVA 3-deoxy-D-manno-octulosonic acid transferase (EC 2.4.99.13). Genes: waaA (NCTC7307_00116, A0A2X4SWY6)
  lipid IVA (E. coli) + CMP-3-deoxy-beta-D-manno-octulosonate = alpha-Kdo-(2->6)-lipid IVA (E. coli) + CMP + H(+) [RHEA:28066]
  alpha-Kdo-(2->6)-lipid IVA (E. coli) + CMP-3-deoxy-beta-D-manno-octulosonate = alpha-Kdo-(2->4)-alpha-Kdo-(2->6)-lipid IVA (E. coli) + CMP + H(+) [RHEA:28062]
Other members. Genes: waaP (NCTC7307_00119, A0A2X4SYN4)
